RNA biosynthesis > RNA polymerase I-dependent transcription
Physcomitrium patens, MapMan bin assignment (PLAZA 5.0)

Identifier: 15.2
Parent bin: RNA biosynthesis
Child terms with annotated genes: RNA biosynthesis > RNA polymerase I-dependent transcription > basal transcription factor (TFIa/RRN3) (3); RNA biosynthesis > RNA polymerase I-dependent transcription > transcription initiation factor (CCG/MEE12) (1); RNA biosynthesis > RNA polymerase I-dependent transcription > CCG-interacting transcriptional regulator (CBP) (2); RNA biosynthesis > RNA polymerase I-dependent transcription > TFIf basal transcription factor heterodimer (2); RNA biosynthesis > RNA polymerase I-dependent transcription > transcription termination factor (TTF1) (1)

RNA biosynthesis > RNA polymerase I-dependent transcription > basal transcription factor (TFIa/RRN3) (3):
Pp3c18_6750, Pp3c18_6751, LOC112274265

RNA biosynthesis > RNA polymerase I-dependent transcription > transcription initiation factor (CCG/MEE12) (1):
LOC112286886

RNA biosynthesis > RNA polymerase I-dependent transcription > CCG-interacting transcriptional regulator (CBP) (2):
- LOC112282794 (CCG-binding protein 1)
- LOC112277329 (CCG-binding protein 1)

RNA biosynthesis > RNA polymerase I-dependent transcription > TFIf basal transcription factor heterodimer (2):
- LOC112274271 (uncharacterized LOC112274271)
- LOC112285322 (DNA-directed RNA polymerase I subunit rpa49)

RNA biosynthesis > RNA polymerase I-dependent transcription > transcription termination factor (TTF1) (1):
LOC112281368
